Protein biosynthesis > organelle machinery > plastidial ribosome > small ribosomal subunit proteome > component psRPS18
Cenchrus purpureus, MapMan bin assignment (PLAZA 5.0)

Identifier: 17.7.2.2.18
Parent bin: Protein biosynthesis > organelle machinery > plastidial ribosome > small ribosomal subunit proteome

Genes assigned to this bin (3):
- GWHGAORA003362
- GWHGAORA048869
- GWHGAORA048909
